Ectoine biosynthesis in Wenjunlia vitaminophila

Class: Amine and polyamine biosynthesis. Proteins placed by automatic annotation (unreviewed entries).

Sub-pathway: L-ectoine from L-aspartate 4-semialdehyde
Step 1 of 3: diaminobutyrate--2-oxoglutarate transaminase (EC 2.6.1.76). Genes: AQ490_03570 (A0A0T6LT98)
  L-2,4-diaminobutanoate + 2-oxoglutarate = L-aspartate 4-semialdehyde + L-glutamate [RHEA:11160]
Step 2 of 3: diaminobutyrate acetyltransferase (EC 2.3.1.178). Genes: ectA (AQ490_03575, A0A0T6LTB7)
  L-2,4-diaminobutanoate + acetyl-CoA = (2S)-4-acetamido-2-aminobutanoate + CoA + H(+) [RHEA:16901]
Step 3 of 3: ectoine synthase (EC 4.2.1.108). Genes: ectC (AQ490_03565, A0A0T6LTF4)
  (2S)-4-acetamido-2-aminobutanoate = L-ectoine + H2O [RHEA:17281]
